EMBL GEMs Facklamia sourekii ATCC 700629: PHAs Metabolism
Organism: Facklamia sourekii ATCC 700629
6 reactions and 1 gene.
The model file names no subsystems; reactions are grouped by the subsystem or pathway that their identifiers have in BiGG, VMH, KEGG or MetaCyc, so a group may be only a fragment of its pathway.

1. 3 Hydroxyacyl ACPCoA Transacylase (3HAACOAT140)
   (R)-3-Hydroxytetradecanoyl-[acyl-carrier protein] + CoA <=> Acyl carrier protein + (R)-3-hydroxytetradecanoyl-coa  (cytosol)

2. 3 Hydroxyacyl ACPCoA Transacylase (3HAACOAT60)
   (R)-3-Hydroxyhexanoyl-[acyl-carrier protein] + CoA <=> Acyl carrier protein + (R)-Hydroxyhexanoyl-CoA  (cytosol)

3. 3 Hydroxyacyl ACPCoA Transacylase (3HAACOAT80)
   (R)-3-Hydroxyoctanoyl-[acyl-carrier protein] + CoA <=> Acyl carrier protein + (R)-Hydroxyoctanoyl-CoA  (cytosol)

4. 3R  3 Hydroxyacyl CoANADP oxidoreductase (RHACOAR80), EC 1.1.1.36
   3-Oxooctanoyl-CoA + H+ + NADPH <=> NADP+ + (R)-Hydroxyoctanoyl-CoA  (cytosol)
   Genes: WP_028119750.1

5. 3R  3 Hydroxyacyl CoANADP oxidoreductase (RHACOAR60), EC 1.1.1.36
   3-Oxohexanoyl-CoA + H+ + NADPH <=> NADP+ + (R)-Hydroxyhexanoyl-CoA  (cytosol)
   Genes: WP_028119750.1

6. 3R  3 Hydroxyacyl CoANADP oxidoreductase (RHACOAR140), EC 1.1.1.36
   3-Oxotetradecanoyl-CoA + H+ + NADPH <=> NADP+ + (R)-3-hydroxytetradecanoyl-coa  (cytosol)
   Genes: WP_028119750.1